Nicotinate and nicotinamide metabolism in Azospirillum brasilense Sp245
Subsystem of Path2Models BMID000000142399, a genome-scale metabolic model of Azospirillum brasilense Sp245. It holds 17 reactions and 20 genes.
The model assigns no subsystems; reactions are grouped by the KEGG pathway of their KEGG reaction, so a group may be only a fragment of its pathway. Arrows are two-way because the pipeline did not curate directions.

1. Maleate cis-trans-isomerase (MNXR3385_i), EC 5.2.1.1
   fumarate(2-) <=> maleate(2-)  (intracellular)
   Genes: AZOBR_p210125 or AZOBR_p480009

2. L-aspartate:oxygen oxidoreductase (MNXR55085_i), EC 1.4.3.16
   H(+) + hydrogen peroxide + Iminoaspartate <=> dioxygen + L-aspartate(1-)  (intracellular)
   Genes: AZOBR_p1100108

3. L-aspartate:NADP+ oxidoreductase (deaminating) (MNXR60407_i), EC 1.4.1.21
   H(+) + H(+) + Iminoaspartate + NADPH <=> L-aspartate(1-) + NADP(+)  (intracellular)
   Genes: AZOBR_p1100108

4. L-aspartate:NAD+ oxidoreductase (deaminating) (MNXR55081_i), EC 1.4.1.21
   H(+) + H(+) + NADH(2-) + Iminoaspartate <=> L-aspartate(1-) + NAD(+)  (intracellular)
   Genes: AZOBR_p1100108

5. Deamido-NAD+:L-glutamine amido-ligase (AMP-forming) (MNXR33034_i), EC 6.3.1.5, 6.3.5.1
   H2O + ATP + deamido-NAD(2-) + L-glutamine zwitterion <=> H(+) + diphosphate(3-) + AMP + NAD(+) + L-glutamate  (intracellular)
   Genes: AZOBR_p170147 or AZOBR_40349 or AZOBR_p1110150

6. deamido-NAD+:ammonia ligase (AMP-forming) (MNXR3769_i), EC 6.3.1.5, 6.3.5.1
   H(+) + diphosphate(3-) + AMP + NAD(+) <=> NH4(+) + ATP + deamido-NAD(2-)  (intracellular)
   Genes: AZOBR_40349 or AZOBR_p1110150 or AZOBR_p170147

7. Deamino-NAD+ nucleotidohydrolase (MNXR1659_i), EC 3.6.1.22, 3.6.1.9
   H2O + deamido-NAD(2-) <=> 2 H(+) + AMP + nicotinate beta-D-ribonucleotide  (intracellular)
   Genes: AZOBR_40269 or AZOBR_70192

8. Nicotinate D-ribonucleotide phosphohydrolase (MNXR3870_i), EC 3.1.3.5
   nicotinate beta-D-ribonucleotide + H2O <=> beta-D-ribosylnicotinate + phosphate  (intracellular)
   Genes: AZOBR_p120103

9. ATP:nicotinamide-nucleotide adenylyltransferase (MNXR3836_i), EC 2.7.7.1, 2.7.7.18
   H(+) + nicotinate beta-D-ribonucleotide + ATP <=> diphosphate(3-) + deamido-NAD(2-)  (intracellular)
   Genes: AZOBR_40318

10. Nicotinate D-ribonucleotide:diphosphate phosphoribosyltransferase (MNXR55749_i), EC 2.4.2.11
   H(+) + nicotinate + 5-phosphoribosyl diphosphate <=> diphosphate(3-) + nicotinate beta-D-ribonucleotide  (intracellular)
   Genes: AZOBR_140174

11. ATP:nicotinamide-nucleotide adenylyltransferase (MNXR3827_i), EC 2.7.7.1, 2.7.7.18
   H(+) + ATP + beta-nicotinamide D-ribonucleotide <=> diphosphate(3-) + NAD(+)  (intracellular)
   Genes: AZOBR_40318

12. NAD+ phosphohydrolase (MNXR3745_i), EC 3.6.1.22, 3.6.1.9, 6.5.1.2
   H2O + NAD(+) <=> 2 H(+) + AMP + beta-nicotinamide D-ribonucleotide  (intracellular)
   Genes: AZOBR_40269 or AZOBR_70192

13. Nicotinamide ribonucleotide phosphohydrolase (MNXR15016_i), EC 3.1.3.5
   H2O + beta-nicotinamide D-ribonucleotide <=> beta-nicotinamide D-riboside + phosphate  (intracellular)
   Genes: AZOBR_p120103

14. ATP:NAD+ 2'-phosphotransferase (MNXR3759_i), EC 2.7.1.23
   H(+) + NADP(+) + ADP <=> ATP + NAD(+)  (intracellular)
   Genes: AZOBR_180157 or AZOBR_100080 or AZOBR_100081 or AZOBR_100082 or AZOBR_100408 or AZOBR_100409 or AZOBR_100410

15. NADPH:NAD+ oxidoreductase (MNXR3771_i), EC 1.6.1.1, 1.6.1.2
   NADPH + NAD(+) <=> NADH(2-) + NADP(+)  (intracellular)
   Genes: AZOBR_100080 or AZOBR_100081 or AZOBR_100082 or AZOBR_100408 or AZOBR_100409 or AZOBR_100410 or AZOBR_180157

16. glycerone phosphate:iminosuccinate alkyltransferase (cyclizing) (MNXR55871_i), EC 2.5.1.72
   Iminoaspartate + glycerone phosphate <=> 2 H2O + quinolinate(2-) + phosphate  (intracellular)
   Genes: AZOBR_p1110003

17. N-formylmaleamic acid amidohydrolase (MNXR3811_i), EC 3.5.1.106
   H2O + N-formylmaleamate <=> H(+) + formate + maleamate  (intracellular)
   Genes: AZOBR_p480010